Organism: Sphingobium ummariense RL-3. Proteins placed by automatic annotation (unreviewed entries).

Sub-pathway: isopentenyl diphosphate from 1-deoxy-D-xylulose 5-phosphate
Step 1 of 6: 1-deoxy-D-xylulose-5-phosphate reductoisomerase (EC 1.1.1.267). Genes: dxr (M529_11405, T0KFA2)
  2-C-methyl-D-erythritol 4-phosphate + NADP(+) = 1-deoxy-D-xylulose 5-phosphate + NADPH + H(+) [RHEA:13717]
Step 3 of 6: 4-(cytidine 5'-diphospho)-2-C-methyl-D-erythritol kinase (EC 2.7.1.148). Genes: ispE (M529_20485, T0K130)
  4-CDP-2-C-methyl-D-erythritol + ATP = 4-CDP-2-C-methyl-D-erythritol 2-phosphate + ADP + H(+) [RHEA:18437]
Step 4 of 6: 2-C-methyl-D-erythritol 2,4-cyclodiphosphate synthase (EC 4.6.1.12); 2-C-methyl-D-erythritol 4-phosphate cytidylyltransferase (EC 2.7.7.60). Genes: ispDF (M529_09910, T0J322)
  4-CDP-2-C-methyl-D-erythritol 2-phosphate = 2-C-methyl-D-erythritol 2,4-cyclic diphosphate + CMP [RHEA:23864]
  2-C-methyl-D-erythritol 4-phosphate + CTP + H(+) = 4-CDP-2-C-methyl-D-erythritol + diphosphate [RHEA:13429]
Step 5 of 6: (E)-4-hydroxy-3-methylbut-2-enyl-diphosphate synthase (flavodoxin) (EC 1.17.7.3). Genes: ispG (M529_16995, T0J2F5)
  (2E)-4-hydroxy-3-methylbut-2-enyl diphosphate + oxidized [flavodoxin] + H2O + 2 H(+) = 2-C-methyl-D-erythritol 2,4-cyclic diphosphate + reduced [flavodoxin] [RHEA:43604]
Step 6 of 6: 4-hydroxy-3-methylbut-2-enyl diphosphate reductase (EC 1.17.7.4). Genes: ispH (M529_13575, T0K4R9)
  isopentenyl diphosphate + 2 oxidized [2Fe-2S]-[ferredoxin] + H2O = (2E)-4-hydroxy-3-methylbut-2-enyl diphosphate + 2 reduced [2Fe-2S]-[ferredoxin] + 2 H(+) [RHEA:24488]
  dimethylallyl diphosphate + 2 oxidized [2Fe-2S]-[ferredoxin] + H2O = (2E)-4-hydroxy-3-methylbut-2-enyl diphosphate + 2 reduced [2Fe-2S]-[ferredoxin] + 2 H(+) [RHEA:24825]

Pathway: isopentenyl diphosphate biosynthesis via DXP pathway (isoprenoid biosynthesis) in Sphingobium ummariense RL-3.
